MapMan bin: Plant reproduction > endosperm formation
Species: Solanum lycopersicum
Database: MapMan bin assignment (MapMan store resource 539)
Identifier: 28.5
Parent bin: Plant reproduction
Child terms with annotated genes: Plant reproduction > endosperm formation > endosperm formation factor (GLAUCE) (1)

Plant reproduction > endosperm formation > endosperm formation factor (GLAUCE) (1):
Solyc11g008630
